Primary bile acid biosynthesis - Emys orbicularis (European pond turtle)
KEGG pathway eob00120
Organism: Emys orbicularis (European pond turtle) (Eukaryotes > Animals > Reptiles > Testudines)
Genes are placed on KEGG's reference pathway by orthology. The organism may not use every step.
Only part of this genome's gene assignments is listed here.
Class: Metabolism > Lipid metabolism

Bile acids are steroid carboxylic acids derived from cholesterol in vertebrates. The primary bile acids, cholic acid and chenodeoxycholic acid, are synthesized in the liver and conjugated with taurine or glycine before secretion via bile into the intestine. The conversion from cholesterol to cholic and chenodeoxycholic acids involves four steps: 1) the initiation of synthesis by 7alpha-hydroxylation of sterol precursors, 2) further modifications to the ring structures, 3) side-chain oxidation and shortening (cleavage) by three carbons, and 4) conjugation of the bile acid with taurine or glycine.

beta-Oxidation, peroxisome, tri/dihydroxycholestanoyl-CoA => choloyl/chenodeoxycholoyl-CoA (module M00862, partly present):
1) (25S)-3alpha,7alpha,12alpha-Trihydroxy-5beta-cholestan-26-oyl-CoA => (24E)-3alpha,7alpha,12alpha-Trihydroxy-5beta-cholest-24-enoyl-CoA. Reaction R08735.
2) (24E)-3alpha,7alpha,12alpha-Trihydroxy-5beta-cholest-24-enoyl-CoA => (24R,25R)-3alpha,7alpha,12alpha,24-Tetrahydroxy-5beta-cholestanoyl-CoA. (24R,25R)-3alpha,7alpha,12alpha,24-Tetrahydroxy-5beta-cholestanoyl-CoA <=> (24E)-3alpha,7alpha,12alpha-Trihydroxy-5beta-cholest-24-enoyl-CoA + H2O (R04813, EC 4.2.1.107). Catalysed by (3R)-3-hydroxyacyl-CoA dehydrogenase / 3a,7a,12a-trihydroxy-5b-cholest-24-enoyl-CoA hydratase / enoyl-CoA hydratase 2: HSD17B4 (135879989).
3) (24R,25R)-3alpha,7alpha,12alpha,24-Tetrahydroxy-5beta-cholestanoyl-CoA => 3alpha,7alpha,12alpha-Trihydroxy-5beta-24-oxocholestanoyl-CoA. (24R,25R)-3alpha,7alpha,12alpha,24-Tetrahydroxy-5beta-cholestanoyl-CoA + NAD+ <=> 3alpha,7alpha,12alpha-Trihydroxy-5beta-24-oxocholestanoyl-CoA + NADH + H+ (R04812, EC 1.1.1.-). Catalysed by (3R)-3-hydroxyacyl-CoA dehydrogenase / 3a,7a,12a-trihydroxy-5b-cholest-24-enoyl-CoA hydratase / enoyl-CoA hydratase 2: HSD17B4.
4) 3alpha,7alpha,12alpha-Trihydroxy-5beta-24-oxocholestanoyl-CoA => Choloyl-CoA. Propanoyl-CoA + Choloyl-CoA <=> CoA + 3alpha,7alpha,12alpha-Trihydroxy-5beta-24-oxocholestanoyl-CoA (R03719, EC 2.3.1.176). Catalysed by sterol carrier protein 2: SCP2 (135882181).
5) New starting compound: (25S)-3alpha,7alpha-Dihydroxy-5beta-cholestanoyl-CoA => (24E)-3alpha,7alpha-Dihydroxy-5beta-cholest-24-enoyl-CoA. Reaction R08740.
6) (24E)-3alpha,7alpha-Dihydroxy-5beta-cholest-24-enoyl-CoA => (24R,25R)-3alpha,7alpha,24-Trihydroxy-5beta-cholestanoyl-CoA. (24E)-3alpha,7alpha-Dihydroxy-5beta-cholest-24-enoyl-CoA + H2O <=> (24R,25R)-3alpha,7alpha,24-Trihydroxy-5beta-cholestanoyl-CoA (R04809, EC 4.2.1.107). Catalysed by (3R)-3-hydroxyacyl-CoA dehydrogenase / 3a,7a,12a-trihydroxy-5b-cholest-24-enoyl-CoA hydratase / enoyl-CoA hydratase 2: HSD17B4.
7) (24R,25R)-3alpha,7alpha,24-Trihydroxy-5beta-cholestanoyl-CoA => 3alpha,7alpha-Dihydroxy-5beta-24-oxocholestanoyl-CoA. (24R,25R)-3alpha,7alpha,24-Trihydroxy-5beta-cholestanoyl-CoA + NAD+ <=> 3alpha,7alpha-Dihydroxy-5beta-24-oxocholestanoyl-CoA + NADH + H+ (R04810, EC 1.1.1.-). Catalysed by (3R)-3-hydroxyacyl-CoA dehydrogenase / 3a,7a,12a-trihydroxy-5b-cholest-24-enoyl-CoA hydratase / enoyl-CoA hydratase 2: HSD17B4.
8) 3alpha,7alpha-Dihydroxy-5beta-24-oxocholestanoyl-CoA => Chenodeoxycholoyl-CoA. Propanoyl-CoA + Chenodeoxycholoyl-CoA <=> CoA + 3alpha,7alpha-Dihydroxy-5beta-24-oxocholestanoyl-CoA (R04811, EC 2.3.1.176). Catalysed by sterol carrier protein 2: SCP2.

Further reactions:
Cholesterol => 7alpha-Hydroxycholesterol. Cholesterol + Oxygen + [Reduced NADPH---hemoprotein reductase] <=> 7alpha-Hydroxycholesterol + [Oxidized NADPH---hemoprotein reductase] + H2O (R01463, EC 1.14.14.23). Catalysed by cholesterol 7alpha-monooxygenase: 135874930.
(25R)-3alpha,7alpha,12alpha-Trihydroxy-5beta-cholestan-26-oyl-CoA <=> (25S)-3alpha,7alpha,12alpha-Trihydroxy-5beta-cholestan-26-oyl-CoA (R08734, EC 5.1.99.4). Catalysed by alpha-methylacyl-CoA racemase: AMACR (135880376).
(25R)-3alpha,7alpha-Dihydroxy-5beta-cholestanoyl-CoA <=> (25S)-3alpha,7alpha-Dihydroxy-5beta-cholestanoyl-CoA (R08739, EC 5.1.99.4). Catalysed by alpha-methylacyl-CoA racemase: AMACR.
Cholesterol => 25-Hydroxycholesterol. Cholesterol + Reduced acceptor + Oxygen <=> 25-Hydroxycholesterol + Acceptor + H2O (R07218, EC 1.14.99.38). Catalysed by cholesterol 25-hydroxylase: CH25H (135880780).
25-Hydroxycholesterol => Cholest-5-ene-3beta,7alpha,25-triol. 25-Hydroxycholesterol + [Reduced NADPH---hemoprotein reductase] + Oxygen <=> Cholest-5-ene-3beta,7alpha,25-triol + [Oxidized NADPH---hemoprotein reductase] + H2O (R07209, EC 1.14.14.29). Catalysed by 25/26-hydroxycholesterol 7alpha-hydroxylase: 135873659.
Cholest-5-ene-3beta,26-diol => 7alpha,27-Dihydroxycholesterol. Cholest-5-ene-3beta,26-diol + [Reduced NADPH---hemoprotein reductase] + Oxygen <=> 7alpha,27-Dihydroxycholesterol + [Oxidized NADPH---hemoprotein reductase] + H2O (R07372, EC 1.14.14.23, 1.14.14.29). Catalysed by cholesterol 7alpha-monooxygenase: 135874930; 25/26-hydroxycholesterol 7alpha-hydroxylase: 135873659.
3beta-Hydroxy-5-cholestenoate => 3beta,7alpha-Dihydroxy-5-cholestenoate. 3beta-Hydroxy-5-cholestenoate + Oxygen + NADPH + H+ <=> 3beta,7alpha-Dihydroxy-5-cholestenoate + NADP+ + H2O (R08727, EC 1.14.14.29). Catalysed by 25/26-hydroxycholesterol 7alpha-hydroxylase: 135873659.
